# Acarbose and validamycin biosynthesis - Chryseobacterium gallinarum
KEGG pathway cgn00525
Organism: Chryseobacterium gallinarum (Prokaryotes > Bacteria > Bacteroidota > Chryseobacterium)
Genes are placed on KEGG's reference pathway by orthology. The organism may not use every step.
Class: Metabolism > Biosynthesis of other secondary metabolites

Reactions:
  D-Glucose 1-phosphate => dTDP-glucose. dTTP + D-Glucose 1-phosphate <=> Diphosphate + dTDP-glucose (R02328, EC 2.7.7.24). Catalysed by glucose-1-phosphate thymidylyltransferase: OK18_09595, OK18_10785.
  dTDP-glucose => dTDP-4-oxo-6-deoxy-D-glucose. dTDP-glucose <=> dTDP-4-oxo-6-deoxy-D-glucose + H2O (R06513, EC 4.2.1.46). Catalysed by dTDP-glucose 4,6-dehydratase: OK18_09605.
